Organism: Setaria viridis
Source: MapMan bin assignment (PLAZA 5.0)

Genes assigned to this bin (1):
- LOC117847402 (N-acylphosphatidylethanolamine synthase)

MapMan bin: Lipid metabolism > glycerolipid biosynthesis > phosphatidate > lyso-glycerophospholipid acyltransferase
Identifier: 5.2.1.5
Parent bin: Lipid metabolism > glycerolipid biosynthesis > phosphatidate
